Isopentenyl diphosphate biosynthesis via mevalonate pathway in Haloferax massiliensis

Class: Isoprenoid biosynthesis. Proteins placed by automatic annotation (unreviewed entries).

Sub-pathway: isopentenyl diphosphate from (R)-mevalonate
Step 1 of 3: mevalonate kinase (EC 2.7.1.36). Genes: galK_1 (BN996_01029, A0A0D6JNT1)
  (R)-mevalonate + ATP = (R)-5-phosphomevalonate + ADP + H(+) [RHEA:17065]
